Protein homeostasis > autophagy > phagophore expansion > ATG12-ATG5-ATG16 conjugation system > ubiquitin-fold protein (ATG12)
Solanum lycopersicum, MapMan bin assignment (PLAZA 5.0)

Identifier: 19.3.3.3.1
Parent bin: Protein homeostasis > autophagy > phagophore expansion > ATG12-ATG5-ATG16 conjugation system

Genes assigned to this bin (1):
- LOC101259616 (ubiquitin-like protein ATG12)
